Phytohormone action > signalling peptides > NCRP (non-cysteine-rich-peptide) category > CEP-peptide activity
Acer truncatum, MapMan bin assignment (PLAZA 5.0)

Identifier: 11.10.1.3
Parent bin: Phytohormone action > signalling peptides > NCRP (non-cysteine-rich-peptide) category
Child terms with annotated genes: Phytohormone action > signalling peptides > NCRP (non-cysteine-rich-peptide) category > CEP-peptide activity > CEP-precursor polypeptide (13); Phytohormone action > signalling peptides > NCRP (non-cysteine-rich-peptide) category > CEP-peptide activity > CEP-peptide receptor (CEPR) (2)

Phytohormone action > signalling peptides > NCRP (non-cysteine-rich-peptide) category > CEP-peptide activity > CEP-precursor polypeptide (13):
Atru.chr3.363, Atru.chr3.395, Atru.chr6.2152, Atru.chr3.391, Atru.chr3.371, Atru.chr3.392, Atru.chr3.368, Atru.chr3.367, Atru.chr3.366, Atru.chr3.383, Atru.chr3.393, Atru.chr3.394, Atru.chr3.365

Phytohormone action > signalling peptides > NCRP (non-cysteine-rich-peptide) category > CEP-peptide activity > CEP-peptide receptor (CEPR) (2):
- Atru.BG.238.p
- Atru.chr13.2328
